A KEGG organism pathway
Organism: Ectopseudomonas composti ODT-54
Projected from a reference pathway through KEGG orthologs, so not all of it need apply to this organism.
Only part of this genome's gene assignments is listed here.

## Reactions
* Pyruvate + Thiamin diphosphate => 2-(alpha-Hydroxyethyl)thiamine diphosphate. Pyruvate + Thiamin diphosphate <=> 2-(alpha-Hydroxyethyl)thiamine diphosphate + CO2 (R00014, EC 1.2.4.1). Catalysed by pyruvate dehydrogenase E1 component: aceE (L0Y47_03165).
* 2-(alpha-Hydroxyethyl)thiamine diphosphate + Enzyme N6-(lipoyl)lysine <=> [Dihydrolipoyllysine-residue acetyltransferase] S-acetyldihydrolipoyllysine + Thiamin diphosphate (R03270, EC 1.2.4.1). Catalysed by pyruvate dehydrogenase E1 component: aceE.
* Enzyme N6-(dihydrolipoyl)lysine <=> Enzyme N6-(lipoyl)lysine. Enzyme N6-(dihydrolipoyl)lysine + NAD+ <=> Enzyme N6-(lipoyl)lysine + NADH + H+ (R07618, EC 1.8.1.4). Catalysed by dihydrolipoyl dehydrogenase: lpdA (L0Y47_05840), lpdA (L0Y47_11430).
* Phosphoenolpyruvate => Oxaloacetate. Orthophosphate + Oxaloacetate <=> H2O + Phosphoenolpyruvate + CO2 (R00345, EC 4.1.1.31). Catalysed by phosphoenolpyruvate carboxylase: ppc (L0Y47_18590).
* Acetyl-CoA <=> Acetyl phosphate. Acetyl-CoA + Orthophosphate <=> CoA + Acetyl phosphate (R00230, EC 2.3.1.8). Catalysed by phosphate acetyltransferase: pta (L0Y47_20355).
* Phosphoenolpyruvate => Pyruvate. ATP + Pyruvate <=> ADP + Phosphoenolpyruvate (R00200, EC 2.7.1.40). Catalysed by pyruvate kinase: pyk (L0Y47_15325), pyk (L0Y47_17770).
* Acetate <=> Acetyl adenylate. ATP + Acetate <=> Diphosphate + Acetyl adenylate (R00316, EC 6.2.1.1). Catalysed by acetyl-CoA synthetase: acs (L0Y47_17025), acs (L0Y47_20110).
* Acetyl adenylate <=> Acetyl-CoA. Acetyl adenylate + CoA <=> AMP + Acetyl-CoA (R00236, EC 6.2.1.1). Catalysed by acetyl-CoA synthetase: acs.
* Acetyl-CoA => Malonyl-CoA. ATP + Acetyl-CoA + HCO3- <=> ADP + Orthophosphate + Malonyl-CoA (R00742, EC 6.4.1.2). Catalysed by acetyl-CoA carboxylase, biotin carboxylase subunit: accC (L0Y47_03955); acetyl-CoA carboxylase carboxyl transferase subunit beta: accD (L0Y47_10335).
* Phosphoenolpyruvate => Pyruvate. Nucleoside triphosphate + Pyruvate <=> NDP + Phosphoenolpyruvate (R02320, EC 2.7.1.40). Catalysed by pyruvate kinase: pyk.
* Methylglyoxal => Pyruvate. Methylglyoxal + NAD+ + H2O <=> Pyruvate + NADH + H+ (R00203, EC 1.2.1.22). Catalysed by lactaldehyde dehydrogenase / glycolaldehyde dehydrogenase: aldA (L0Y47_13615).
* (S)-Lactaldehyde => (S)-Lactate. (S)-Lactaldehyde + NAD+ + H2O <=> (S)-Lactate + NADH + H+ (R01446, EC 1.2.1.22). Catalysed by lactaldehyde dehydrogenase / glycolaldehyde dehydrogenase: aldA.

This pathway is Pyruvate metabolism - Ectopseudomonas composti ODT-54.
KEGG pathway ecop00620
Class: Metabolism > Carbohydrate metabolism
